Nitrate reduction (denitrification) in Noviherbaspirillum autotrophicum

Class: Nitrogen metabolism. Proteins placed by automatic annotation (unreviewed entries).

Sub-pathway: dinitrogen from nitrate
Step 4 of 4: nitrous-oxide reductase (EC 1.7.2.4). Genes: nosZ (TSA66_12525, A0A0C2BN64)
  N2 + 2 Fe(III)-[cytochrome c] + H2O = nitrous oxide + 2 Fe(II)-[cytochrome c] + 2 H(+) [RHEA:43108]
